Cholesterol metabolism in Bacteroides faecis ERR2221133
Subsystem of AGORA2 Bacteroides faecis ERR2221133, a genome-scale metabolic model of Bacteroides faecis ERR2221133, version 2.01. It holds 4 reactions and 3 genes.

1. Dimethylallyltranstransferase, EC 2.5.1.1
   Dimethylallyl diphosphate + Isopentenyl diphosphate → Geranyl diphosphate + Diphosphate  (cytosol)
   Genes: unknown genes and ERR2221133.contigs.RAST.CDS.84 and unknown gene

2. Geranyltranstransferase, EC 2.5.1.10
   Geranyl diphosphate + Isopentenyl diphosphate → Farnesyl diphosphate + Diphosphate  (cytosol)
   Genes: unknown genes and ERR2221133.contigs.RAST.CDS.84

3. Farnesyltranstransferase, EC 2.5.1.29
   Farnesyl diphosphate + Isopentenyl diphosphate → 2-trans,6-trans,10-trans-geranylgeranyl diphosphate(3-) + Diphosphate  (cytosol)
   Genes: ERR2221133.contigs.RAST.CDS.84

4. Farnesyltranstransferase (Trans, Trans, Cis-Geranylgeranyl Diphosphate-Generating), EC 2.5.1.-
   Farnesyl diphosphate + Isopentenyl diphosphate → Diphosphate + trans,trans,cis-Geranylgeranyl diphosphate  (cytosol)
   Genes: ERR2221133.contigs.RAST.CDS.2918 or ERR2221133.contigs.RAST.CDS.2679

Genes: ERR2221133.contigs.RAST.CDS.84, ERR2221133.contigs.RAST.CDS.2918, ERR2221133.contigs.RAST.CDS.2679